Organism: Fructobacillus pseudoficulneus. Proteins placed by automatic annotation (unreviewed entries).

Sub-pathway: GMP from XMP (L-Gln route)
Step 1 of 1: GMP synthase (glutamine-hydrolyzing) (EC 6.3.5.2). Genes: guaA (FPFC_011610, A0A3F3GRE6)
  XMP + L-glutamine + ATP + H2O = GMP + L-glutamate + AMP + diphosphate + 2 H(+) [RHEA:11680]

Pathway: GMP biosynthesis (purine metabolism) in Fructobacillus pseudoficulneus.
